Organism: Georgenia thermotolerans. Proteins placed by automatic annotation (unreviewed entries).

Member: glucose-1-phosphate adenylyltransferase (EC 2.7.7.27). Genes: glgC (GB883_12275, A0A7J5UN24)
  alpha-D-glucose 1-phosphate + ATP + H(+) = ADP-alpha-D-glucose + diphosphate [RHEA:12120]
Member: maltokinase (EC 2.7.1.175). Genes: GB883_20455 (A0A7J5UIL8)
  D-maltose + ATP = alpha-maltose 1-phosphate + ADP + H(+) [RHEA:31915]
Other members. Genes: glgB (GB883_20460, A0A7J5UIU4)

Pathway: glycogen biosynthesis (glycan biosynthesis) in Georgenia thermotolerans.
